A KEGG organism pathway
Organism: Otolemur garnettii (small-eared galago) (Eukaryotes > Animals > Mammals > Primates)
The steps and any description are KEGG's general ones. This genome's genes are matched to them by orthology.

Interactions and regulation (reference wiring, genes placed by orthology)
  TNF activates TNFRSF1A.
  TNFRSF1A activates NSMAF and TRADD.
  TRADD activates TRAF2.
  TRAF2 indirectly activates SPHK2/SPHK1.
  NSMAF activates SMPD2.
  Peroxynitrite indirectly activates SMPD1.
  Adenosine activates ADORA1 group (ADORA1, ADORA3, BDKRB2, OPRD1).
  ADORA1 group activates GNAI3/GNAI1/GNAI2.
  GNAI3/GNAI1/GNAI2 activates PLCB4 group (PLCB4, PLCB2, PLCB1, PLCB3).
  PLCB4 group indirectly activates PRKCE.
  PRKCE activates SPHK2/SPHK1.
  FCER1A/MS4A2/FCER1G binds FYN.
  FYN activates GAB2.
  GAB2 activates PIK3CB group (PIK3CB, PIK3CD, PIK3CA, PIK3R1, PIK3R3, PIK3R2).
  PIK3CB group activates Phosphatidylinositol-3,4,5-trisphosphate.
  Phosphatidylinositol-3,4,5-trisphosphate activates PLD2/PLD1.
  PLD2/PLD1 activates SPHK2/SPHK1.
  N-Acylsphingosine activates CTSD, MAP3K5, PRKCZ and PPP2CA group (PPP2CA, PPP2CB, PPP2R1A, PPP2R1B, PPP2R2D, PPP2R2C, PPP2R2B, PPP2R2A, PPP2R3B, PPP2R3C, PPP2R3A, PPP2R5E, PPP2R5C, PPP2R5B, PPP2R5D, PPP2R5A).
  MAP3K5 activates MAPK9/MAPK10/MAPK8 and MAPK14 group (MAPK14, MAPK13, MAPK11, MAPK12).
  MAPK14 group indirectly activates BAX.
  MAPK14 group inhibits AKT1/AKT3/AKT2.
  AKT1/AKT3/AKT2 activates BCL2.
  BCL2 binds TP53.
  MAPK9/MAPK10/MAPK8 indirectly activates BAX.
  CTSD indirectly activates BID.
  BID activates BAX.
  PRKCZ inhibits AKT1/AKT3/AKT2.
  PPP2CA group inhibits AKT1/AKT3/AKT2 and BCL2 by dephosphorylation.
  KNG1 activates ADORA1 group.
  MAPK1/MAPK3 activates SPHK2/SPHK1.
  Sphingosine 1-phosphate activates S1PR1, S1PR2, S1PR3, S1PR4 and S1PR5/100942374 [S1PR5].
  S1PR2 activates GNAI3/GNAI1/GNAI2, GNAQ and GNA12/GNA13.
  GNAI3/GNAI1/GNAI2 activates HRAS/KRAS/NRAS and PIK3CB group.
  HRAS/KRAS/NRAS activates RAF1.
  RAF1 activates MAP2K1/MAP2K2 by phosphorylation.
  MAP2K1/MAP2K2 activates MAPK1/MAPK3 by phosphorylation.
  PIK3CB group activates RAC1/RAC2/RAC3.
  Phosphatidylinositol-3,4,5-trisphosphate activates PDPK1.
  PDPK1 activates AKT1/AKT3/AKT2.
  AKT1/AKT3/AKT2 activates NOS3 by phosphorylation.
  NOS3 activates Nitric oxide.
  PLCB4 group activates D-myo-Inositol 1,4,5-trisphosphate and Diacylglycerol.
  Diacylglycerol activates PRKCA/PRKCB/PRKCG.
  GNAQ activates PLCB4 group.
  GNA12/GNA13 activates RHOA.
  RHOA activates ROCK1/ROCK2.
  ROCK1/ROCK2 activates PTEN and NFKB1/RELA.
  S1PR1 activates GNAI3/GNAI1/GNAI2.
  S1PR5/100942374 [S1PR5] activates GNAI3/GNAI1/GNAI2 and GNA12/GNA13.
  S1PR3 activates GNAI3/GNAI1/GNAI2, GNAQ and GNA12/GNA13.
  S1PR4 activates GNAI3/GNAI1/GNAI2 and GNA12/GNA13.

Genes
  SPTLC1 (100947681): serine palmitoyltransferase 1 [K00654; EC 2.3.1.50]
  SPTLC3 (100948508): serine palmitoyltransferase 3 [K00654; EC 2.3.1.50]
  SPTLC2 (100953975): serine palmitoyltransferase 2 [K00654; EC 2.3.1.50]
  PIK3CB (100947138): phosphatidylinositol 4,5-bisphosphate 3-kinase catalytic subunit beta isoform [K00922; EC 2.7.1.153]
  PIK3CD (100953367): phosphatidylinositol 4,5-bisphosphate 3-kinase catalytic subunit delta isoform [K00922; EC 2.7.1.153]
  PIK3CA (100954109): phosphatidylinositol 4,5-bisphosphate 3-kinase catalytic subunit alpha isoform [K00922; EC 2.7.1.153]
  PTEN (100959283): phosphatidylinositol 3,4,5-trisphosphate 3-phosphatase and dual-specificity protein phosphatase PTEN [K01110; EC 3.1.3.16, 3.1.3.48, 3.1.3.67]
  PLD2 (100957225): phospholipase D2 [K01115; EC 3.1.4.4]
  PLD1 (100959450): phospholipase D1 isoform X4 [K01115; EC 3.1.4.4]
  CTSD (100959687): cathepsin D [K01379; EC 3.4.23.5]
  ACER1 (100942427): alkaline ceramidase 1 [K01441; EC 3.5.1.23]
  ACER2 (100960323): alkaline ceramidase 2 [K01441; EC 3.5.1.23]
  SGPL1 (100956120): sphingosine-1-phosphate lyase 1 [K01634; EC 4.1.2.27]
  BAX (100957285): apoptosis regulator BAX [K02159]
  BCL2 (100955447): apoptosis regulator Bcl-2 [K02161]
  NFKB1 (100951061): nuclear factor NF-kappa-B p105 subunit isoform X1 [K02580]
  PIK3R1 (100949858): phosphatidylinositol 3-kinase regulatory subunit alpha isoform X1 [K02649]
  PIK3R3 (100952580): phosphatidylinositol 3-kinase regulatory subunit gamma isoform X2 [K02649]
  PIK3R2 (100956838): phosphatidylinositol 3-kinase regulatory subunit beta isoform X1 [K02649]
  PRKCA (100965377): protein kinase C alpha type [K02677; EC 2.7.11.13]
  HRAS (100951644): GTPase HRas isoform X1 [K02833]
  TNF (100963613): tumor necrosis factor [K03156]
  TNFRSF1A (100955892): tumor necrosis factor receptor superfamily member 1A [K03158]
  TRADD (100952230): tumor necrosis factor receptor type 1-associated DEATH domain protein [K03171]
  TRAF2 (100966378): TNF receptor-associated factor 2 [K03173; EC 2.3.2.27]
  PPP2R1A (100957401): serine/threonine-protein phosphatase 2A 65 kDa regulatory subunit A alpha isoform [K03456]
  PPP2R1B (100959676): serine/threonine-protein phosphatase 2A 65 kDa regulatory subunit A beta isoform isoform X1 [K03456]
  KNG1 (100952099): kininogen-1 isoform X5 [K03898]
  BDKRB2 (100962856): B2 bradykinin receptor [K03916]
  OPRD1 (100946790): delta-type opioid receptor [K04213]
  ADORA1 (100957132): adenosine receptor A1 [K04265]
  ADORA3 (100947793): adenosine receptor A3 isoform X1 [K04268]
  S1PR1 (100958337): sphingosine 1-phosphate receptor 1 [K04288]
  S1PR3 (100953374): sphingosine 1-phosphate receptor 3 [K04290]
  S1PR2 (100963552): sphingosine 1-phosphate receptor 2 [K04292]
  S1PR4 (100949015): sphingosine 1-phosphate receptor 4 [K04293]
  100942374: sphingosine 1-phosphate receptor 5 [K04295]
  S1PR5 (100962808): sphingosine 1-phosphate receptor 5 [K04295]
  GNA12 (100956403): guanine nucleotide-binding protein subunit alpha-12 [K04346]
  PPP2R2D (100943029): serine/threonine-protein phosphatase 2A 55 kDa regulatory subunit B delta isoform isoform X1 [K04354]
  PPP2R2C (100956649): protein phosphatase 2, regulatory subunit B, gamma isoform X1 [K04354]
  PPP2R2B (100958858): serine/threonine-protein phosphatase 2A 55 kDa regulatory subunit B beta isoform isoform X1 [K04354]
  PPP2R2A (100963434): serine/threonine-protein phosphatase 2A 55 kDa regulatory subunit B alpha isoform isoform X1 [K04354]
  RAF1 (100941062): RAF proto-oncogene serine/threonine-protein kinase isoform X1 [K04366; EC 2.7.11.1]
  MAP2K1 (100959926): dual specificity mitogen-activated protein kinase kinase 1 [K04368; EC 2.7.12.2]
  MAP2K2 (100956072): dual specificity mitogen-activated protein kinase kinase 2 isoform X2 [K04369; EC 2.7.12.2]
  MAPK1 (100951533): mitogen-activated protein kinase 1 [K04371; EC 2.7.11.24]
  MAPK3 (100957343): mitogen-activated protein kinase 3 [K04371; EC 2.7.11.24]
  PPP2CA (100947082): serine/threonine-protein phosphatase 2A catalytic subunit alpha isoform [K04382; EC 3.1.3.16]
  PPP2CB (100949483): serine/threonine-protein phosphatase 2A catalytic subunit beta isoform [K04382; EC 3.1.3.16]
  RAC1 (100951369): ras-related C3 botulinum toxin substrate 1 [K04392]
  MAP3K5 (100943232): mitogen-activated protein kinase kinase kinase 5 isoform X1 [K04426; EC 2.7.11.25]
  MAPK9 (100957169): mitogen-activated protein kinase 9 isoform X1 [K04440; EC 2.7.11.24]
  MAPK10 (100960275): mitogen-activated protein kinase 10 isoform X1 [K04440; EC 2.7.11.24]
  MAPK8 (100967053): mitogen-activated protein kinase 8 isoform X1 [K04440; EC 2.7.11.24]
  MAPK14 (100956269): mitogen-activated protein kinase 14 isoform X1 [K04441; EC 2.7.11.24]
  MAPK13 (100957118): mitogen-activated protein kinase 13 [K04441; EC 2.7.11.24]
  MAPK11 (100963993): mitogen-activated protein kinase 11 isoform X2 [K04441; EC 2.7.11.24]
  MAPK12 (100964304): mitogen-activated protein kinase 12 [K04441; EC 2.7.11.24]
  TP53 (100963622): cellular tumor antigen p53 [K04451]
  AKT1 (100945977): RAC-alpha serine/threonine-protein kinase [K04456; EC 2.7.11.1]
  AKT3 (100955276): RAC-gamma serine/threonine-protein kinase [K04456; EC 2.7.11.1]
  AKT2 (100959825): RAC-beta serine/threonine-protein kinase isoform X1 [K04456; EC 2.7.11.1]
  RHOA (100954771): transforming protein RhoA [K04513]
  ROCK1 (100964845): rho-associated protein kinase 1 [K04514; EC 2.7.11.39]
  GNAI3 (100945007): guanine nucleotide-binding protein G(k) subunit alpha [K04630]
  GNAI1 (100962000): guanine nucleotide-binding protein G(i) subunit alpha-1 isoform X2 [K04630]
  GNAI2 (100962114): guanine nucleotide-binding protein G(i) subunit alpha-2 [K04630]
  GNAQ (100946783): guanine nucleotide-binding protein G(q) subunit alpha [K04634]
  GNA13 (100963709): guanine nucleotide-binding protein subunit alpha-13 [K04639]
  CERS1 (100965545): ceramide synthase 1 [K04710; EC 2.3.1.299]
  DEGS2 (100942178): sphingolipid delta(4)-desaturase\/C4-monooxygenase DES2 [K04712; EC 1.14.19.17, 1.14.18.5]
  DEGS1 (100947778): sphingolipid delta(4)-desaturase DES1 [K04712; EC 1.14.19.17, 1.14.18.5]
  SGMS2 (100957457): phosphatidylcholine:ceramide cholinephosphotransferase 2 [K04714; EC 2.7.8.27, 2.7.8.48, 3.1.4.62]
  SGMS1 (100957686): phosphatidylcholine:ceramide cholinephosphotransferase 1 [K04714; EC 2.7.8.27, 2.7.8.48, 3.1.4.62]
  SGPP1 (100943893): sphingosine-1-phosphate phosphatase 1 [K04716; EC 3.1.3.114]
  SGPP2 (100963481): sphingosine-1-phosphate phosphatase 2 isoform X1 [K04717; EC 3.1.3.114]
  SPHK2 (100961067): sphingosine kinase 2 isoform X1 [K04718; EC 2.7.1.91]
  SPHK1 (100966333): sphingosine kinase 1 [K04718; EC 2.7.1.91]
  BID (100960302): BH3-interacting domain death agonist [K04726]
  RELA (100957990): transcription factor p65 isoform X3 [K04735]
  ABCC1 (100960063): multidrug resistance-associated protein 1 [K05665; EC 7.6.2.3]
  FYN (100954541): tyrosine-protein kinase Fyn isoform X1 [K05703; EC 2.7.10.2]
  PLCB4 (100951857): 1-phosphatidylinositol 4,5-bisphosphate phosphodiesterase beta-4 [K05858; EC 3.1.4.11]
  PLCB2 (100953462): 1-phosphatidylinositol 4,5-bisphosphate phosphodiesterase beta-2 isoform X2 [K05858; EC 3.1.4.11]
  PLCB1 (100966029): 1-phosphatidylinositol 4,5-bisphosphate phosphodiesterase beta-1 [K05858; EC 3.1.4.11]
  PLCB3 (100966182): 1-phosphatidylinositol 4,5-bisphosphate phosphodiesterase beta-3 isoform X2 [K05858; EC 3.1.4.11]
  PDPK1 (100950210): 3-phosphoinositide-dependent protein kinase 1 [K06276; EC 2.7.11.1]
  KRAS (100953050): GTPase KRas isoform X3 [K07827]
  NRAS (100949583): GTPase NRas isoform X1 [K07828]
  RAC2 (100957182): ras-related C3 botulinum toxin substrate 2 [K07860]
  RAC3 (100948274): ras-related C3 botulinum toxin substrate 3 [K07861]
  FCER1G (100948893): high affinity immunoglobulin epsilon receptor subunit gamma [K07983]
  FCER1A (100957867): high affinity immunoglobulin epsilon receptor subunit alpha [K08089]
  MS4A2 (100962233): high affinity immunoglobulin epsilon receptor subunit beta [K08090]
  GAB2 (100942744): GRB2-associated-binding protein 2 [K08091]
  PPP2R3B (100944212): serine/threonine-protein phosphatase 2A regulatory subunit B'' subunit beta isoform X3 [K11583]
  PPP2R3C (100949138): serine/threonine-protein phosphatase 2A regulatory subunit B'' subunit gamma isoform X1 [K11583]
  PPP2R3A (100961106): serine/threonine-protein phosphatase 2A regulatory subunit B'' subunit alpha isoform X1 [K11583]
  PPP2R5E (100942940): serine/threonine-protein phosphatase 2A 56 kDa regulatory subunit epsilon isoform [K11584]
  PPP2R5C (100944450): serine/threonine-protein phosphatase 2A 56 kDa regulatory subunit gamma isoform isoform X8 [K11584]
  PPP2R5B (100945821): serine/threonine-protein phosphatase 2A 56 kDa regulatory subunit beta isoform isoform X2 [K11584]
  PPP2R5D (100951347): serine/threonine-protein phosphatase 2A 56 kDa regulatory subunit delta isoform [K11584]
  PPP2R5A (100960529): serine/threonine-protein phosphatase 2A 56 kDa regulatory subunit alpha isoform [K11584]
  ASAH1 (100944759): acid ceramidase [K12348; EC 3.5.1.23]
  ASAH2 (100957185): neutral ceramidase [K12349; EC 3.5.1.23]
  SMPD1 (100948554): sphingomyelin phosphodiesterase [K12350; EC 3.1.4.12]
  SMPD2 (100950244): sphingomyelin phosphodiesterase 2 [K12351; EC 3.1.4.12]
  NOS3 (100956703): nitric oxide synthase, endothelial [K13242; EC 1.14.13.39]
  ROCK2 (100953342): rho-associated protein kinase 2 isoform X2 [K17388; EC 2.7.11.39]
  PRKCE (100943756): protein kinase C epsilon type [K18050; EC 2.7.11.13]
  PRKCZ (100965310): protein kinase C zeta type isoform X1 [K18952; EC 2.7.11.13]
  NSMAF (100941267): factor associated with neutral sphingomyelinase activation [K18953]
  PRKCB (100943579): protein kinase C beta type isoform X2 [K19662; EC 2.7.11.13]
  PRKCG (100956877): protein kinase C gamma type isoform X2 [K19663; EC 2.7.11.13]
  CERS5 (100944197): ceramide synthase 5 [K23727; EC 2.3.1.291]
  CERS6 (100965109): ceramide synthase 6 [K23727; EC 2.3.1.291]
  CERS4 (100941676): ceramide synthase 4 isoform X2 [K24621; EC 2.3.1.297]
  CERS2 (100949720): ceramide synthase 2 [K24621; EC 2.3.1.297]
  CERS3 (100941752): ceramide synthase 3 [K24622; EC 2.3.1.297, 2.3.1.298]
  SPTSSA (100951254): serine palmitoyltransferase small subunit [K26384]
  SPTSSB (111726871): serine palmitoyltransferase small subunit [K26384]

The pathway described above: Sphingolipid signaling pathway - Otolemur garnettii (small-eared galago)
KEGG pathway oga04071
Class: Environmental Information Processing > Signal transduction
